# Protein biosynthesis > translation elongation > eEF5 poly-P/G elongation factor activity > poly-P/G elongation factor (eEF5/eIF5A)

Organism: Sorghum bicolor
Source: MapMan bin assignment (PLAZA 5.0)

Genes assigned to this bin (3):
- LOC8060633 (eukaryotic translation initiation factor 5A)
- LOC110431706 (eukaryotic translation initiation factor 5A-like)
- LOC110432363 (eukaryotic translation initiation factor 5A-like)

Identifier: 17.5.3.1
Parent bin: Protein biosynthesis > translation elongation > eEF5 poly-P/G elongation factor activity
